altered ubiquitin/proteasome degradation pathway
Ictidomys tridecemlineatus, Rat Genome Database Pathway Ontology annotations

An ubiquitin/proteasome degradation pathway that deviates from what its normal course should be. Aberrations in the pathway have been implicated in a number of diseases. Examples include certain malignancies, disorders of the immune and inflammatory responses and neurodegeneration.

Identifier: PW:0000294
Parent terms: is a ubiquitin/proteasome degradation pathway; is a altered ubiquitin, ubiquitin-like degradation pathway
Evidence codes: ISO sequence orthology

Genes annotated directly (5):
- LOC101977945 (ubiquitin-conjugating enzyme E2 G1): ISO PMID:11020223
- Ube2d4 (ubiquitin conjugating enzyme E2 D4): ISO PMID:11020223
- Ube2d3 (ubiquitin conjugating enzyme E2 D3): ISO PMID:11020223
- Ube2n (ubiquitin conjugating enzyme E2 N): ISO PMID:11020223
- Ube2i (ubiquitin conjugating enzyme E2 I): ISO PMID:11020223
